Organism: Sphingobium amiense. Proteins placed by automatic annotation (unreviewed entries).

Sub-pathway: UDP-alpha-D-glucuronate from UDP-alpha-D-glucose
Step 1 of 1: UDP-glucose 6-dehydrogenase (EC 1.1.1.22). Genes: SAMIE_1026610 (A0A494WE21)
  UDP-alpha-D-glucose + 2 NAD(+) + H2O = UDP-alpha-D-glucuronate + 2 NADH + 3 H(+) [RHEA:23596]

Pathway: UDP-alpha-D-glucuronate biosynthesis (nucleotide-sugar biosynthesis) in Sphingobium amiense.
